Urea degradation in Streptomyces katrae

Class: Nitrogen metabolism. Proteins placed by automatic annotation (unreviewed entries).

Sub-pathway: CO(2) and NH(3) from urea (urease route)
Step 1 of 1: urease (EC 3.5.1.5). Genes: ureB (VR44_34500, A0A0F4IST6), ureA (VR44_34505, A0A0F4ISU1), ureC (VR44_34495, A0A0F4ITB7), VR44_11155 (A0A0F4JPU1), VR44_08165 (A0A0F4JTP7)
  urea + 2 H2O + H(+) = hydrogencarbonate + 2 NH4(+) [RHEA:20557]
